A KEGG organism pathway
Organism: Oncorhynchus kisutch (coho salmon) (Eukaryotes > Animals > Fishes > other Teleostei)
Derived from the reference map by orthology, which does not show that the pathway is active here.

Genes:
* 109898452: ATP-binding cassette sub-family C member 8-like isoform X1 [K05032]
* 109864794: phospholipid-transporting ATPase ABCA1 isoform X2 [K05641]
* abca7 (109889136): phospholipid-transporting ATPase ABCA1 isoform X2 [K05641]
* abca3b (109881691): ATP-binding cassette sub-family A member 3 [K05643]
* 109884498: LOW QUALITY PROTEIN: retinal-specific phospholipid-transporting ATPase ABCA4-like [K05644]
* abca12 (109904524): ATP-binding cassette, subfamily A (ABC1), member 12 [K05646]
* abca5 (109899919): ATP-binding cassette, subfamily A (ABC1), member 5 [K05648]
* abcb8 (109875088): ATP-binding cassette, subfamily B (MDR/TAP), member 8 [K05655]
* abcb9 (109882314): ATP-binding cassette sub-family B member 9 [K05656]
* 109896098: ATP-binding cassette sub-family B member 9 [K05656]
* abcb10 (109870117): ATP-binding cassette, subfamily B (MDR/TAP), member 10 [K05657]
* 109887961: LOW QUALITY PROTEIN: ATP-dependent translocase ABCB1 [K05658; EC 7.6.2.2]
* 109900122: LOW QUALITY PROTEIN: ATP-dependent translocase ABCB1-like [K05660]
* abcb11a (109871157): ATP-binding cassette, subfamily B (MDR/TAP), member 11 [K05664]
* 109890588: ATP-binding cassette, subfamily B (MDR/TAP), member 11 [K05664]
* 109887194: LOW QUALITY PROTEIN: multidrug resistance-associated protein 1-like [K05665; EC 7.6.2.3]
* abcc2 (109888936): ATP-binding cassette, subfamily C (CFTR/MRP), member 2 [K05666]
* abcc13 (116354806): ATP-binding cassette, subfamily C (CFTR/MRP), member 13 [K05670]
* abcc12 (109886632): ATP-binding cassette, subfamily C (CFTR/MRP), member 12 [K05672]
* abcd1 (109880242): ATP-binding cassette sub-family D member 1 [K05675; EC 7.6.2.4]
* 109864383: ATP-binding cassette sub-family D member 2 [K05676; EC 7.6.2.4]
* abcd2 (109896818): ATP-binding cassette sub-family D member 2 [K05676; EC 7.6.2.4]
* 109871874: ATP-binding cassette sub-family D member 3 isoform X2 [K05677; EC 7.6.2.4]
* 109874906: ATP-binding cassette sub-family D member 3-like isoform X3 [K05677; EC 7.6.2.4]
* abcd3a (109875785): ATP-binding cassette sub-family D member 3 [K05677; EC 7.6.2.4]
* 109909968: ATP-binding cassette sub-family D member 3-like [K05677; EC 7.6.2.4]
* abcd4 (109879625): ATP-binding cassette sub-family D member 4 isoform X1 [K05678; EC 7.6.2.8]
* abcg5 (109870191): ATP-binding cassette, subfamily G (WHITE), member 5 (sterolin 1) [K05683]
* abcg8 (109870192): ATP-binding cassette, subfamily G (WHITE), member 8 (sterolin 2) [K05684]

Name of this pathway: ABC transporters - Oncorhynchus kisutch (coho salmon)
KEGG pathway oki02010
Class: Environmental Information Processing > Membrane transport
